Organism: Trichormus variabilis SAG 1403-4b. Proteins placed by automatic annotation (unreviewed entries).

Member: glycerol-3-phosphate dehydrogenase [NAD(P)(+)] (EC 1.1.1.94); glycerol-3-phosphate dehydrogenase (NAD(+)) (EC 1.1.1.8). Genes: gpsA (DSM107003_27270, A0A433UQE3)
  sn-glycerol 3-phosphate + NAD(+) = dihydroxyacetone phosphate + NADH + H(+) [RHEA:11092]
  sn-glycerol 3-phosphate + NADP(+) = dihydroxyacetone phosphate + NADPH + H(+) [RHEA:11096]

Pathway: glycerophospholipid metabolism (membrane lipid metabolism) in Trichormus variabilis SAG 1403-4b.
